Metabolism of cofactors and vitamins in Rhizophagus irregularis DAOM 181602=DAOM 197198
Subsystem of Rhizophagus_irregularis_DAOM_181602=DAOM_197198_GEM (pwendering/RhiirGEM), a genome-scale metabolic model of Rhizophagus irregularis DAOM 181602=DAOM 197198. It holds 119 reactions and 112 genes.

1. protoporphyrinogen oxidase m0 (r0023_m0), EC 1.3.3.4
   3 o2 + protoporphyrinogenix <=> protoporphyrin + 3 h2o2  (mitochondrion)
   Genes: OCT59_007538 [GLOIN_2v1582686]
   Note: Gibbs_energy_from_MetaCyc

2. protoheme ferro lyase (r0953_m0), EC 4.99.1.1
   protoporphyrin + fe 2 plus <=> 2 h_plus + heme  (mitochondrion)
   Genes: OCT59_005436 [GLOIN_2v1679966]
   Note: Hs-FECH; Gibbs_energy_from_MetaCyc

3. 5 10 methylenetetrahydrofolate reductase fadh nadp m0 (r0222_m0), EC 1.5.1.20
   5 10 methylenetetrahydrofolate + h_plus + nadph <=> 5_methyltetrahydrofolate + nadp  (mitochondrion)
   Genes: OCT59_003347 [GLOIN_2v1619827]

4. 2 hexaprenyl 6 methoxy 1 4 benzoquinone methyltransferase m0 (r0341_m0), EC 2.1.1.201
   s adenosyl l methionine + 2 hexaprenyl 6 methoxy 1 4 benzoquinone <=> s adenosyl homocysteine + h_plus + 2 hexaprenyl 3 methyl 6 methoxy 1 4 benzoquinone  (mitochondrion)
   Genes: OCT59_003835 [GLOIN_2v1541871]

5. s adenosyl l methionine 3 hexaprenyl 4 5 dihydroxylate o methyltransferase m0 (r0358_m0), EC 2.1.1.114
   s adenosyl l methionine + 3 hexaprenyl 4 5 dihydroxybenzoate <=> s adenosyl homocysteine + h_plus + 3 hexaprenyl 4 hydroxy 5 methoxybenzoate  (mitochondrion)
   Genes: OCT59_003835 [GLOIN_2v1541871]

6. 2 hexaprenyl 3 methyl 5 hydroxy 6 methoxy 1 4 benzoquinone methyltransferase m0 (r0566_m0), EC 2.1.1.64
   s adenosyl l methionine + 2 hexaprenyl 3 methyl 5 hydroxy 6 methoxy 1 4 benzoquinone <=> s adenosyl homocysteine + ubiquinone_6  (mitochondrion)
   Genes: OCT59_003835 [GLOIN_2v1541871]

7. cytochrome c oxidase 2 protons translocated m0 (r0381_m0), EC 7.1.1.9
   4 cytochrome c2 plus [mitochondrion] + o2 [mitochondrion] + 8 h_plus [mitochondrion] => 4 cytochrome c3 plus [mitochondrion] + 2 h2o [mitochondrion] + 4 h_plus [cytoplasm]
   Genes: OCT59_020349 [GLOIN_2v1519920] and OCT59_023230 [GLOIN_2v1524838] and GLOIN_2v1767797 and GLOIN_2v1668325 and OCT59_012004 [GLOIN_2v1506749] and OCT59_001851 [GLOIN_2v1685662] and OCT59_007247 [GLOIN_2v1456343] and OCT59_001341 [GLOIN_2v1044124]
   Note: S. cerevisiae cytochrome c oxidase; not hits for COX2, COX3, COX8; direction_from_MetaCyc

8. nadph cytochrome p450 reductase m0 (r0180_m0), EC 1.6.2.4
   2 cytochrome c3 plus [mitochondrion] + nadph [cytoplasm] => 2 cytochrome c2 plus [mitochondrion] + nadp [cytoplasm] + h_plus [mitochondrion]
   Genes: OCT59_012008 [GLOIN_2v1506770]
   Note: taken from A. terreus model iJL1454

9. deamido nad plus ammonia ligase amp forming m0 (r0425_m0), EC 6.3.1.5
   nh3 + atp + deamido_nad <=> nad + ppi + amp + h_plus  (mitochondrion)
   Genes: OCT59_029736 [GLOIN_2v1670410]

10. nadph oxidized thioredoxin oxidoreductase m0 (r0539_m0), EC 1.8.1.9
   h_plus + nadph + oxidized_thioredoxin => nadp + reduced_thioredoxin  (mitochondrion)
   Genes: OCT59_027942 [GLOIN_2v1696379]
   Note: direction_from_MetaCyc; Gibbs_energy_from_MetaCyc

11. 3 hexaprenyl benzoate 4 5 monoxygenase 4 deaminase m0 (r1595_m0)
   o2 + reduced_thioredoxin + 3 hexaprenyl 4 hydroxybenzoate => h2o + 3 hexaprenyl 4 5 dihydroxybenzoate + oxidized_thioredoxin  (mitochondrion)
   Genes: OCT59_012884 [GLOIN_2v1772223]
   Note: Sc-Coq6;Gibbs_energy_from_MetaCyc

12. 3 hexaprenyl 4 hydroxy 5 methoxybenzoate carboxy lyase m0 (r0847_m0), EC 4.1.1.-
   h_plus + 3 hexaprenyl 4 hydroxy 5 methoxybenzoate => co2 + 2 hexaprenyl 6 methoxyphenol  (mitochondrion)
   Note: GPR unknown, ubiquinol-6 synthesis

13. 2 hexaprenyl 6 methoxyphenol monooxygenase m0 (r0348_m0), EC 1.14.13.-
   o2 + 2 hexaprenyl 6 methoxyphenol <=> h2o + 2 hexaprenyl 6 methoxy 1 4 benzoquinone  (mitochondrion)
   Genes: OCT59_003835 [GLOIN_2v1541871]

14. 5 6 7 8 tetrahydrofolate nadp plus oxidoreductase m0 (r0849_m0), EC 1.5.1.3
   dihydrofolate + h_plus + nadph <=> tetrahydrofolate + nadp  (mitochondrion)
   Genes: OCT59_004353 [GLOIN_2v1676320]
   Note: Hsa-DHDR, Pisum sativum DHFRTS1

15. 10 formyltetrahydrofolate synthetase m0 (r0851_m0), EC 6.3.4.3
   tetrahydrofolate + atp + formate + h_plus => phosphate + 10_formyltetrahydrofolate + adp  (mitochondrion)
   Genes: OCT59_005556 [GLOIN_2v1687527]

16. atp 6 hydroxymethyl 7 8 dihydropterin 6 diphosphotransferase m0 (r0922_m0), EC 2.7.6.3
   atp + 6 hydroxymethyl dihydropterin <=> amp + 2 h_plus + 6 hydroxymethyl 7 8 dihydropterin diphosphate  (mitochondrion)
   Genes: OCT59_012584 [GLOIN_2v1846305]
   Note: Sc-Fol1, mitochondrial membrane

17. 2 amino 4 hydroxy 6 hydroxymethyl 7 8 dihydropteridine diphosphate 4 aminobenzoate 2 amino 4 hydroxydihydropteridine 6 methenyltransferase m0 (r0923_m0), EC 2.5.1.15
   h_plus + 4_aminobenzoate + 6 hydroxymethyl 7 8 dihydropterin diphosphate <=> ppi + 7 8 dihydropteroate  (mitochondrion)
   Genes: OCT59_012584 [GLOIN_2v1846305]
   Note: Sc-Fol1, mitochondrial membrane

18. 7 8 dihydropteroate l glutamate ligase adp forming (r0148_m0), EC 6.3.2.12, 6.3.2.17
   l_glutamate + atp + 7 8 dihydropteroate => dihydrofolate + phosphate + adp  (mitochondrion)
   Genes: OCT59_017458 [GLOIN_2v1722736]
   Note: direction_from_MetaCyc

19. ubiquinone biosynthesis monooxygenase m0 (r0939_m0)
   o2 + h_plus + nadph + 2 octaprenyl 6 methoxyphenol => nadp + h2o + 2 octaprenyl 6 methoxy 1 4 benzoquinol  (mitochondrion)
   Genes: OCT59_012884 [GLOIN_2v1772223]

20. 2 methoxy 6 polyprenyl 1 4 benzoquinol methylase m0 (r0641_m0), EC 2.1.1.163
   s adenosyl l methionine + 2 octaprenyl 6 methoxy 1 4 benzoquinol => s adenosyl homocysteine + h_plus + 2 octaprenyl 3 methyl 6 methoxy 1 4 benzoquinol  (mitochondrion)
   Genes: OCT59_014595 [GLOIN_2v1490946]

21. rxn25479_m0 (r0940_m0), EC 4.1.1.-
   h_plus + 3 methoxy 4 hydroxy 5 all trans octaprenylbenzoate => co2 + 2 octaprenyl 6 methoxyphenol  (mitochondrion)

22. 4 hydroxy 3 octaprenylbenzoate 5 hydroxylyase m0 (r0942_m0), EC 1.14.13.-
   o2 + h_plus + nadph + 3 octaprenyl 4 hydroxybenzoate => nadp + h2o + 3 4 dihydroxy 5 all trans octaprenylbenzoate  (mitochondrion)

23. 3 octaprenyl 4 5 dihydroxybenzoate methyltransferase coq3 m0 (r0941_m0), EC 2.1.1.114
   s adenosyl l methionine + 3 4 dihydroxy 5 all trans octaprenylbenzoate => s adenosyl homocysteine + h_plus + 3 methoxy 4 hydroxy 5 all trans octaprenylbenzoate  (mitochondrion)
   Genes: OCT59_025586 [GLOIN_2v1494028]

24. 5 formyltetrahydrofolate cycloligase m0 (r1564_m0), EC 6.3.3.2
   atp + h_plus + 5_formyltetrahydrofolate => phosphate + 5 10 methenyltetrahydrofolate + adp  (mitochondrion)
   Genes: OCT59_023254 [GLOIN_2v1765292]

25. methylenetetrahydrofolate dehydrogenase m0 (r0918_m0), EC 1.5.1.15
   nad + 5 10 methylenetetrahydrofolate <=> nadh + 5 10 methenyltetrahydrofolate  (mitochondrion)
   Genes: OCT59_012788 [GLOIN_2v1690051]

26. tetrahydrofolate aminomethyltransferase m0 (r1610_m0), EC 2.1.2.10
   5 10 methenyltetrahydrofolate + h2o => h_plus + 5_formyltetrahydrofolate  (mitochondrion)
   Genes: OCT59_029953 [GLOIN_2v1688345] and OCT59_005711 [GLOIN_2v1609481] and OCT59_022467 [GLOIN_2v1779457] and OCT59_012254 [GLOIN_2v1504139] and OCT59_029444 [GLOIN_2v1620498]
   Note: Gibbs_energy_from_MetaCyc

27. nadh ubiquinone oxidoreductase m0 (r1596_m0), EC 1.6.5.9
   nadh + h_plus + ubiquinone_6 => nad + ubiquinol_6  (mitochondrion)
   Genes: OCT59_029934 [GLOIN_2v1688790] or OCT59_019397 [GLOIN_2v1660281]
   Note: Sc-Ndi1;Gibbs_energy_from_MetaCyc

28. 5 demethoxyubiquinone hydroxylase m0 (r0646_m0), EC 1.14.99.60
   o2 + nadph + 2 octaprenyl 3 methyl 6 methoxy 1 4 benzoquinol => nadp + h2o + 3 demethylubiquinol 8  (mitochondrion)
   Genes: OCT59_003835 [GLOIN_2v1541871]

29. ubiquinone biosynthesis o methyltransferase m0 (r0640_m0), EC 2.1.1.64
   s adenosyl l methionine + 3 demethylubiquinol 8 => s adenosyl homocysteine + ubiquinol_8  (mitochondrion)
   Genes: OCT59_025586 [GLOIN_2v1494028]

30. ubiquinol ferricytochrome c oxidoreductase m0 (r0455_m0), EC 7.1.1.8
   2 cytochrome c3 plus [mitochondrion] + ubiquinol_6 [mitochondrion] => 2 cytochrome c2 plus [mitochondrion] + 2 h_plus [cytoplasm] + ubiquinone_6 [mitochondrion]
   Genes: (OCT59_011203 [GLOIN_2v1450764] and OCT59_018727 [GLOIN_2v1741357] and OCT59_013239 [GLOIN_2v1615110] and OCT59_029593 [GLOIN_2v1565188] and OCT59_018562 [GLOIN_2v1664337] and OCT59_017496 [GLOIN_2v1599571] and OCT59_028474 [GLOIN_2v1589693] and OCT59_007499 [GLOIN_2v1525069] and OCT59_022556 [GLOIN_2v1771393] and OCT59_022904 [GLOIN_2v1703346] and OCT59_022556 [GLOIN_2v1771393]
   Note: direction_from_MetaCyc; Gibbs_energy_from_MetaCyc; no hit found for Sc-COB

31. uroporphyrinogen iii carboxy lyase (r0031_c0), EC 4.1.1.37
   uroporphyrinogen_iii + 4 h_plus <=> coproporphyrinogen_iii + 4 co2  (cytoplasm)
   Genes: OCT59_021503 [GLOIN_2v1569037] or OCT59_021503 [GLOIN_2v1569037]

32. coproporphyrinogen oxygen oxidoreductasedecarboxylating (r0308_c0), EC 1.3.3.3
   coproporphyrinogen_iii + o2 + 2 h_plus <=> 2 co2 + 2 h2o + protoporphyrinogenix  (cytoplasm)
   Genes: OCT59_019465 [GLOIN_2v336071] or OCT59_019465 [GLOIN_2v336071]

33. gtp cyclohydrolase ii (r0075_c0), EC 4.1.99.12
   d ribulose 5 phosphate <=> 3 4 dihydroxy 2 butanone4 phosphate + formate + 2 h_plus  (cytoplasm)
   Genes: OCT59_018167 [GLOIN_2v1752584]

34. 5 amino 6 d ribitylaminouracil butanedionetransferase (r0323_c0), EC 2.5.1.78
   3 4 dihydroxy 2 butanone4 phosphate + 4 1 d ribitylamino 5 aminouracil <=> phosphate + 2 h2o + 6 7 dimethyl 8 1 d ribityllumazine  (cytoplasm)
   Genes: OCT59_022494 [GLOIN_2v1694797]

35. 6 7 dimethyl 8 1 d ribityllumazine 6 7 dimethyl 8 1 d ribityllumazine 2 3 butanediyltransferase (r0316_c0), EC 2.5.1.9
   h_plus + 2 6 7 dimethyl 8 1 d ribityllumazine <=> riboflavin + 4 1 d ribitylamino 5 aminouracil  (cytoplasm)
   Genes: OCT59_022494 [GLOIN_2v1694797]

36. atp riboflavin 5 phosphotransferase (r0072_c0), EC 2.7.1.26
   riboflavin + atp <=> fmn + adp  (cytoplasm)
   Genes: OCT59_023094 [GLOIN_2v1495416]

37. atp fmn adenylyltransferase (r0588_c0), EC 2.7.7.2
   fmn + atp => fad + ppi  (cytoplasm)
   Genes: OCT59_028342 [GLOIN_2v1726410]

38. gtp 7 8 8 9 dihydrolase (r0107_c0), EC 3.5.4.16
   gtp + h2o <=> 7 8 dihydroneopterin 3 triphosphate + formate + h_plus  (cytoplasm)
   Genes: OCT59_006506 [GLOIN_2v1624302] or OCT59_006506 [GLOIN_2v1624302]

39. 2 amino 4 hydroxy 6 erythro 1 2 3 trihydroxypropyl dihydropteridine triphosphate phosphohydrolase alkaline optimum (r0101_c0), EC 3.1.3.1
   7 8 dihydroneopterin 3 triphosphate + 3 h2o => 7 8 Dihydroneopterin + 3 phosphate  (cytoplasm)
   Genes: OCT59_018601 [GLOIN_2v1533588] or OCT59_022989 [GLOIN_2v1623546]

40. gtp 7 8 8 9 dihydrolase (r0509_c0), EC 3.5.4.25
   gtp + 3 h2o <=> 2 5 diamino 6 5 phosphoribosylamino 4 pyrimidineone + ppi + formate + 2 h_plus  (cytoplasm)
   Genes: OCT59_017546 [GLOIN_2v1600231]

41. 2 5 diamino 6 5 phospho d ribitylamino pyrimidin 4 3h one nad 1 oxidoreductase (r1036_c0), EC 1.1.1.302
   2 5 diamino 6 5 phosphoribosylamino 4 pyrimidineone + nadph + h_plus => 2 5 diamino 6 ribitylamino 43h pyrimidinone 5 phosphate + nadp  (cytoplasm)
   Genes: OCT59_018779 [GLOIN_2v1689243]

42. 2 5 diamino 6 ribitylamino 4 3h pyrimidinone 5' phosphate deaminase (r0415_c0), EC 3.5.4.-
   2 5 diamino 6 ribitylamino 43h pyrimidinone 5 phosphate + h2o + 2 h_plus <=> 5 amino 6 5 phosphoribitylaminouracil + nh3  (cytoplasm)
   Genes: OCT59_004314 [GLOIN_2v1865465]

43. 5 amino 6 5 phosphoribitylaminouracil nadp plus 1 oxidoreductase (r0079_c0), EC 1.1.1.193
   5 amino 6 5 phosphoribosylaminouracil + nadph + 2 h_plus <=> 5 amino 6 5 phosphoribitylaminouracil + nadp  (cytoplasm)
   Genes: OCT59_018779 [GLOIN_2v1689243]

44. 5 amino 6 5 phosphoribitylamino uracil phosphatase (r1035_c0), EC 3.1.3.104
   5 amino 6 5 phosphoribitylaminouracil + h2o => phosphate + 4 1 d ribitylamino 5 aminouracil  (cytoplasm)
   Genes: OCT59_016745 [GLOIN_2v1847202]

45. 5 6 7 8 tetrahydrofolate nadp plus oxidoreductase (r0077_c0), EC 1.5.1.3
   dihydrofolate + nadph + h_plus <=> tetrahydrofolate + nadp  (cytoplasm)
   Genes: OCT59_004353 [GLOIN_2v1676320]

46. 3 methyl 2 oxobutanoate hydroxymethyltransferase (r0098_c0), EC 2.1.2.11
   3 methyl 2 oxobutanoate + 5 10 methylenetetrahydrofolate + h2o <=> 2_dehydropantoate + tetrahydrofolate  (cytoplasm)
   Genes: OCT59_012255 [GLOIN_2v1504159]

47. pantoate nadp plus 2 oxidoreductase (r0093_c0), EC 1.1.1.169
   2_dehydropantoate + nadph + h_plus <=> nadp + pantoate  (cytoplasm)
   Genes: OCT59_020663 [GLOIN_2v1610568]

48. atp thiamine diphosphotransferase (r0095_c0), EC 2.7.6.2
   thiamin + atp <=> tpp + amp + h_plus  (cytoplasm)
   Genes: OCT59_018006 [GLOIN_2v1869305]

49. atp thiamine diphosphate phosphotransferase (r0231_c0), EC 2.7.4.15, 2.7.6.2
   tpp + atp <=> adp + thiamin_triphosphate  (cytoplasm)
   Genes: OCT59_018006 [GLOIN_2v1869305]

50. n ribosylnicotinamide orthophosphate ribosyltransferase (r0137_c0), EC 2.4.2.1
   n_ribosylnicotinamide + phosphate <=> nicotinamide + ribose 1 phosphate + 2 h_plus  (cytoplasm)
   Genes: OCT59_004614 [GLOIN_2v1473020]

51. s adenosyl l methionine nicotinamide n methyltransferase (r0294_c0), EC 2.1.1.1
   nicotinamide + s adenosyl l methionine <=> s adenosyl homocysteine + 1_methylnicotinamide  (cytoplasm)
   Genes: OCT59_026237 [GLOIN_2v1565852]

52. s adenosyl l methionine uroporphyrin iii c methyltransferase (r0146_c0), EC 2.1.1.107
   uroporphyrinogen_iii + 2 s adenosyl l methionine <=> 2 s adenosyl homocysteine + precorrin_2 + h_plus  (cytoplasm)
   Genes: OCT59_014587 [GLOIN_2v1446529]
   Note: Gibbs_energy_from_MetaCyc

53. precorrin 2 dehydrogenase (r0642_c0), EC 1.3.1.76
   nad + precorrin_2 => sirohydrochlorin + nadh + 2 h_plus  (cytoplasm)
   Genes: OCT59_022674 [GLOIN_2v1434052]
   Note: Sc-Met8; Gibbs_energy_from_MetaCyc

54. sirohydrochlorin ferrochelatase (r0637_c0), EC 4.99.1.4
   sirohydrochlorin + fe2 plus => siroheme + 2 h_plus  (cytoplasm)
   Genes: OCT59_022674 [GLOIN_2v1434052]
   Note: Sc-Met8; Gibbs_energy_from_MetaCyc

55. nicotinate nucleotide pyrophosphate phosphoribosyltransferase carboxylating (r0156_c0), EC 2.4.2.19
   quinolinate + 5 phospho alpha d ribose 1 diphosphate + 2 h_plus => nicotinate_ribonucleotide + ppi + co2  (cytoplasm)
   Genes: OCT59_009217 [GLOIN_2v1555736]
   Note: Gibbs_energy_from_MetaCyc; direction_from_MetaCyc

56. atp nicotinamide nucleotide adenylyltransferase (r0050_c0), EC 2.7.7.1, 2.7.7.18
   nicotinate_ribonucleotide + atp => deamido_nad + ppi  (cytoplasm)
   Genes: OCT59_027865 [GLOIN_2v1503495]
   Note: direction_from_MetaCyc

57. deamido nad plus ammonia ligase amp forming (r0426_c0), EC 6.3.1.5
   nh3 + deamido_nad + atp <=> nad + ppi + amp + h_plus  (cytoplasm)
   Genes: OCT59_029736 [GLOIN_2v1670410]

58. o phospho 4 hydroxy l threonine 2 oxoglutarate aminotransferase (r0205_c0), EC 2.6.1.52
   2_oxoglutarate + 4 phosphonooxy threonine <=> l_glutamate + 2 oxo 3 hydroxy 4 phosphobutanoate + h_plus  (cytoplasm)
   Genes: OCT59_014627 [GLOIN_2v1490638]

59. l glutamate l cysteine gamma ligase adp forming (r0169_c0), EC 6.3.2.2
   l_glutamate + l_cysteine + atp <=> phosphate + gamma_glutamylcysteine + adp  (cytoplasm)
   Genes: OCT59_000526 [GLOIN_2v1625425]

60. gamma l glutamyl l cysteine glycine ligase adp forming (r0249_c0), EC 6.3.2.3
   glycine + gamma_glutamylcysteine + atp <=> gsh + phosphate + adp  (cytoplasm)
   Genes: OCT59_013521 [GLOIN_2v620327]

61. glutathione hydrogen peroxide oxidoreductase (r0160_c0), EC 1.11.1.9
   2 gsh + h2o2 => oxidized_glutathione + 2 h2o  (cytoplasm)
   Genes: OCT59_026387 [GLOIN_2v1517084]
   Note: direction_from_MetaCyc

62. thiosulfate thiol sulfurtransferase (r0403_c0), EC 2.8.1.3
   2 gsh + h2s2o3 <=> oxidized_glutathione + sulfite + h2s  (cytoplasm)
   Genes: OCT59_024641 [GLOIN_2v1622170]

63. glutathione nadp plus oxidoreductase (r0573_c0), EC 1.8.1.7
   oxidized_glutathione + nadph + h_plus => 2 gsh + nadp  (cytoplasm)
   Genes: OCT59_026192 [GLOIN_2v1770252]
   Note: Sc-Glr1; direction_from_MetaCyc

64. pyridoxal 5 phosphate synthase (r0219_c0), EC 4.3.3.6
   l_glutamine + glyceraldehyde 3 phosphate + d ribulose 5 phosphate <=> pyridoxal_phosphate + l_glutamate + phosphate + 3 h2o  (cytoplasm)
   Genes: OCT59_006508 [GLOIN_2v1624316]

65. pyridoxal phosphate phosphatase (r0927_c0), EC 3.1.3.74
   pyridoxal_phosphate + h2o => phosphate + pyridoxal  (cytoplasm)
   Genes: OCT59_021739 [GLOIN_2v1605843]
   Note: Homo sapiens: PHOSPHO2

66. pyridoxine nadp 4 oxidoreductase (r1085_c0), EC 1.1.1.65
   nadp + pyridoxol <=> nadph + h_plus + pyridoxal  (cytoplasm)
   Genes: OCT59_015784 [GLOIN_2v1571802] or OCT59_000111 [GLOIN_2v1602079] or OCT59_015782 [GLOIN_2v1571782] or OCT59_000105 [GLOIN_2v1681277]

67. atp nad plus 2 phosphotransferase (r0208_c0), EC 2.7.1.23
   nad + atp <=> nadp + adp + h_plus  (cytoplasm)
   Genes: OCT59_011057 [GLOIN_2v1661800]

68. nadph oxygen oxidoreductase (r0245_c0), EC 1.6.3.1
   o2 + nadph + h_plus => nadp + h2o2  (cytoplasm)
   Genes: OCT59_022022 [GLOIN_2v1509478]
   Note: direction_from_MetaCyc

69. 5 aminolevulinate hydro lyase adding 5 aminolevulinate and cyclizing porphobilinogen forming (r0282_c0), EC 4.2.1.24
   2 5_aminolevulinate <=> porphobilinogen + 2 h2o + h_plus  (cytoplasm)
   Genes: OCT59_024527 [GLOIN_2v1577912]

70. porphobilinogen 4 2 carboxyethyl 3 carboxymethylpyrrol 2 ylmethyltransferase hydrolysing (r0082_c0), EC 2.5.1.61
   4 porphobilinogen + h2o <=> 4 nh3 + hydroxymethylbilane  (cytoplasm)
   Genes: OCT59_029669 [GLOIN_2v1634393]

71. hydroxymethylbilane hydro lyasecyclizing (r0305_c0), EC 4.2.1.75
   hydroxymethylbilane <=> uroporphyrinogen_iii + h2o  (cytoplasm)
   Genes: OCT59_029628 [GLOIN_2v1565459]
   Note: Gibbs_energy_from_MetaCyc

72. 5 10 methenyltetrahydrofolate 5 hydrolase decyclizing (r0318_c0), EC 3.5.4.9
   10_formyltetrahydrofolate + h_plus <=> 5 10 methenyltetrahydrofolate + h2o  (cytoplasm)
   Genes: OCT59_005556 [GLOIN_2v1687527]

73. 5 10 methylenetetrahydrofolate nadp plus oxidoreductase (r0322_c0), EC 1.5.1.5
   5 10 methenyltetrahydrofolate + nadph <=> 5 10 methylenetetrahydrofolate + nadp  (cytoplasm)
   Genes: OCT59_005556 [GLOIN_2v1687527]

74. methylenetetrahydrofolate reductase (r0920_c0), EC 1.5.1.20
   5 10 methylenetetrahydrofolate + nadph + h_plus <=> 5_methyltetrahydrofolate + nadp  (cytoplasm)
   Genes: OCT59_003347 [GLOIN_2v1619827]

75. nadh oxygen oxidoreductase (r0388_c0), EC 1.6.3.1
   nadh + o2 + h_plus => nad + h2o2  (cytoplasm)
   Genes: OCT59_022022 [GLOIN_2v1509478]
   Note: direction_from_MetaCyc

76. phosphopantothenoyl l cysteine carboxy lyase (r0429_c0), EC 4.1.1.36
   r 4 phosphopantothenoyl l cysteine + h_plus => co2 + phosphopantetheine  (cytoplasm)
   Genes: OCT59_018524 [GLOIN_2v407881]

77. phosphopantetheine adenylyltransferase (r0951_c0), EC 2.7.7.3
   atp + phosphopantetheine => dephospho_coa + ppi  (cytoplasm)
   Genes: OCT59_020618 [GLOIN_2v1611288]

78. dephospho coa kinase (r0287_c0), EC 2.7.1.24
   dephospho_coa + atp => coa + adp + h_plus  (cytoplasm)
   Genes: OCT59_014628 [GLOIN_2v1490631]

79. kynurenine 3 monooxygenase (r0464_c0), EC 1.14.13.9
   l_kynurenine + o2 + nadph + h_plus <=> nadp + h2o + 3_hydroxykynurenine  (cytoplasm)
   Genes: OCT59_005127 [GLOIN_2v1675137]

80. nadph oxidized thioredoxin oxidoreductase (r0483_c0), EC 1.8.1.9
   oxidized_thioredoxin + nadph + h_plus => reduced_thioredoxin + nadp  (cytoplasm)
   Genes: OCT59_027942 [GLOIN_2v1696379]
   Note: Gibbs_energy_from_MetaCyc

81. thioredoxin glutathione peroxidase (r0501_c0), EC 1.11.1.16
   reduced_thioredoxin + h2o2 => oxidized_thioredoxin + 2 h2o  (cytoplasm)
   Genes: OCT59_029964 [GLOIN_2v1501988]
   Note: Gibbs_energy_from_MetaCyc; direction_from_MetaCyc

82. n n dimethylaniline nadph oxygen oxidoreductase r0 (r0609_r0), EC 1.14.13.8
   o2 + nadph + h_plus + n n dimethylaniline => nadp + h2o + n n dimethylaniline n oxide  (cytoplasm)
   Genes: OCT59_003817 [GLOIN_2v1473432]

83. protoheme ferro lyase protoporphyrin forming (r0635_c0), EC 4.99.1.1
   2 h_plus + heme => fe2 plus + protoporphyrin  (cytoplasm)
   Note: Gibbs_energy_from_MetaCyc

84. nicotinate phosphoribosyltransferase (r1017_c0), EC 6.3.4.21
   5 phospho alpha d ribose 1 diphosphate + 2 h_plus + niacin => nicotinate_ribonucleotide + ppi  (cytoplasm)
   Genes: OCT59_021697 [GLOIN_2v1705841]

85. cyclic pyranopterin monophosphate synthase (r1622_c0), EC 4.6.1.17
   h_plus + 8s 3 8 cyclo 7 8 dihydroguanosine 5 triphosphate => ppi + cyclic pyranopterin phosphate  (cytoplasm)
   Genes: OCT59_008126 [GLOIN_2v1481521]
   Note: Gibbs_energy_from_MetaCyc

86. molybdopterin biosynthesis (r1620_c0), EC 2.7.7.80, 2.8.1.11, 2.8.1.12
   l_cysteine + nadh + atp + h2o + cyclic pyranopterin phosphate => nad + l_alanine + ppi + amp + 2 h_plus + molybdopterin  (cytoplasm)
   Genes: OCT59_030052 [GLOIN_2v1738570] and OCT59_022823 [GLOIN_2v1743092] and OCT59_021500 [GLOIN_2v1569014] and OCT59_026451 [GLOIN_2v1448938]

87. molybdopterin adenylyltransferase (r1623_c0), EC 2.7.7.75
   atp + h_plus + molybdopterin => ppi + molybdopterin adenine dinucleotide  (cytoplasm)
   Genes: OCT59_011022 [GLOIN_2v1529029]
   Note: Gibbs_energy_from_MetaCyc

88. molybdopterin molybdotransferase (r1624_c0), EC 2.10.1.1
   h_plus + molybdate + molybdopterin adenine dinucleotide => amp + h2o + moo2 molybdopterin cofactor  (cytoplasm)
   Genes: OCT59_011022 [GLOIN_2v1529029]
   Note: Gibbs_energy_from_MetaCyc

89. molybdenum cofactor sulfurase (r1625_c0), EC 2.8.1.9
   l_cysteine + nadh + h_plus + moo2 molybdopterin cofactor => nad + l_alanine + h2o + thio molybdenum cofactor  (cytoplasm)
   Genes: OCT59_001960 [GLOIN_2v1575041]

90. 5 oxo l proline amidohydrolase atp hydrolysing (r0289_c0), EC 3.5.2.9
   5_oxoproline + atp + 2 h2o <=> l_glutamate + phosphate + adp  (cytoplasm)
   Genes: OCT59_021637 [GLOIN_2v1686685]

91. chorismate l glutamine aminotransferase (r0544_c0), EC 2.6.1.85
   l_glutamine + chorismate <=> l_glutamate + 4 amino 4 deoxychorismate  (cytoplasm)
   Genes: OCT59_015407 [GLOIN_2v1447257]

92. aminodeoxychorismate lyase (r0961_c0), EC 4.1.3.38
   4 amino 4 deoxychorismate => pyruvate + 4_aminobenzoate + h_plus  (cytoplasm)
   Genes: OCT59_017960 [GLOIN_2v1764826]
   Note: Sp-SPB19G7.02

93. 2 hexaprenyl 3 methyl 6 methoxy 1 4 benzoquinone oxidoreductase m0 (r0557_m0), EC 1.14.99.60
   o2 + nadph + 2 hexaprenyl 3 methyl 6 methoxy 1 4 benzoquinone <=> nadp + h2o + 2 hexaprenyl 3 methyl 5 hydroxy 6 methoxy 1 4 benzoquinone  (mitochondrion)
   Genes: OCT59_003835 [GLOIN_2v1541871]

94. protoheme ix farnesyltransferase m0 (r0335_m0), EC 2.5.1.-
   h2o + heme + farnesyldiphosphate <=> heme_o + ppi  (mitochondrion)
   Genes: OCT59_002051 [GLOIN_2v1648070]
   Note: Gibbs_energy_from_MetaCyc

95. heme o monooxygenase m0 (r0354_m0)
   nadh + heme_o + o2 <=> nad + heme_a + h2o  (mitochondrion)
   Genes: OCT59_010749 [GLOIN_2v1586089]

96. atp nicotinamide nucleotide adenylyltransferase (r0070_c0), EC 2.7.7.1, 2.7.7.18
   nicotinamide_ribonucleotide + atp <=> nad + ppi  (cytoplasm)
   Genes: OCT59_027865 [GLOIN_2v1503495]

97. atp nicotinamide nucleotide adenylyltransferase m0 (r0330_m0), EC 2.7.7.1, 2.7.7.18
   atp + nicotinamide_ribonucleotide <=> nad + ppi  (mitochondrion)
   Genes: OCT59_027865 [GLOIN_2v1503495]

98. atp nicotinamide nucleotide adenylyltransferase m0 (r0332_m0), EC 2.7.7.1, 2.7.7.18
   atp + nicotinate_ribonucleotide <=> ppi + deamido_nad  (mitochondrion)
   Genes: OCT59_027865 [GLOIN_2v1503495]

99. atp nad plus 2 phosphotransferase m0 (r0345_m0), EC 2.7.1.23
   nad + atp => nadp + adp + h_plus  (mitochondrion)
   Genes: OCT59_027011 [GLOIN_2v1611681]
   Note: direction_from_MetaCyc

100. dihydoorotic acid ubiquinone 6 irreversible m0 (r0423_m0), EC 1.3.5.2
   s_dihydroorotate [cytoplasm] + ubiquinone_6 [mitochondrion] => orotate [cytoplasm] + ubiquinol_6 [mitochondrion]
   Genes: OCT59_022692 [GLOIN_2v1563186]
   Note: direction_from_MetaCyc

101. fad oxidation m0 (r0490_m0), EC 1.5.5.1
   fadh2 + ubiquinone_6 => fad + h_plus + ubiquinol_6  (mitochondrion)
   Genes: OCT59_029516 [GLOIN_2v205124]
   Note: Gibbs_energy_from_MetaCyc; direction_from_MetaCyc

102. methylenetetrahydrofolate reductase (r0921_m0), EC 4.1.2.25
   7 8 Dihydroneopterin => glycolaldehyde + 6 hydroxymethyl dihydropterin  (mitochondrion)
   Genes: OCT59_012584 [GLOIN_2v1846305]
   Note: Sc-Fol1, mitochondrial membrane

103. 4 hydroxybenzoate polyprenyltransferase m0 (r0943_m0), EC 2.5.1.39
   4_hydroxybenzoate [cytoplasm] + all trans octaprenyl diphosphate [cytoplasm] => ppi [cytoplasm] + 3 octaprenyl 4 hydroxybenzoate [mitochondrion]
   Genes: OCT59_004249 [GLOIN_2v1453197]

104. 3 4 hydroxyphenyl lactate hydro lyase (r0946_c0), EC 4.2.1.-
   r 3 4 hydroxyphenyl lactate => h2o + 4_coumarate  (cytoplasm)

105. 4 coumarate coa ligase (r0947_c0), EC 6.2.1.12
   atp + coa + 4_coumarate => ppi + amp + 4 coumaroyl coa  (cytoplasm)
   Genes: OCT59_028933 [GLOIN_2v1698370]
   Note: Oryza sativa: 4CL5

106. 4 coumaroyl coa deacetylase (r0948_c0)
   nad + coa + h2o + 4 coumaroyl coa => nadh + acetyl_coa + h_plus + 4 hydroxybenzoyl coa  (cytoplasm)

107. pantothenate kinase (r0950_c0), EC 2.7.1.33
   pantothenate + atp => 4_phosphopantothenate + adp  (cytoplasm)
   Genes: OCT59_022242 [GLOIN_2v1719895]

108. phosphopantothenate cysteine ligase (r0026_c0), EC 6.3.2.5
   4_phosphopantothenate + l_cysteine + ctp => r 4 phosphopantothenoyl l cysteine + ppi + cmp + h_plus  (cytoplasm)
   Genes: OCT59_023026 [GLOIN_2v1668342]

109. nadph ferricytochrome b5 reductase r0 (r0957_r0), EC 1.6.2.2
   nadph + 2 ferricytochrome_b5 => nadp + h_plus + 2 ferrocytochrome_b5  (endoplasmic reticulum)
   Genes: OCT59_022640 [GLOIN_2v1562102]
   Note: Gibbs_energy_from_MetaCyc

110. atp riboflavin 5 phosphotransferase m0 (r1033_m0), EC 2.7.1.26
   atp + riboflavin => adp + fmn  (mitochondrion)
   Genes: OCT59_023094 [GLOIN_2v1495416]

111. atp fmn adenylyltransferase m0 (r1032_m0), EC 2.7.7.2
   atp + fmn => fad + ppi  (mitochondrion)
   Genes: OCT59_028342 [GLOIN_2v1726410]

112. 3 hydroxyoctadecanoyl coa nadp oxidoreductase x0 (r1086_x0), EC 1.1.1.n12
   nad + 3 hydroxystearoyl coa <=> nadh + h_plus + 3 oxostearoyl coa  (peroxisome)
   Genes: OCT59_021539 [GLOIN_2v1569369]

113. nadh kinase m0 (r1580_m0), EC 2.7.1.86
   nadh + atp => adp + h_plus + nadph  (mitochondrion)
   Genes: OCT59_027011 [GLOIN_2v1611681]
   Note: Sc-Pos5;Gibbs_energy_from_MetaCyc

114. nicotinamide ribonucleotide phosphohydrolase (r1589_c0), EC 3.1.3.5
   nicotinamide_ribonucleotide + h2o => n_ribosylnicotinamide + phosphate  (cytoplasm)
   Genes: OCT59_007818 [GLOIN_2v1626057]
   Note: Hs-Nt5e; Gibbs_energy_from_MetaCyc

115. ubiquinone oxidase m0 (r1591_c0), EC 1.10.3.11
   o2 + 2 ubiquinol_8 => 2 h2o + 2 ubiquinone_8  (mitochondrion)
   Genes: OCT59_007838 [GLOIN_2v1626159]
   Note: Gibbs_energy_from_MetaCyc

116. 4 hydroxybenzoate polyprenyltransferase m0 (r1594_m0), EC 2.5.1.39
   4_hydroxybenzoate [cytoplasm] + all trans hexaprenyl diphosphate [cytoplasm] => ppi [cytoplasm] + 3 hexaprenyl 4 hydroxybenzoate [mitochondrion]
   Genes: OCT59_004249 [GLOIN_2v1453197]
   Note: Sc-Coq2;Gibbs_energy_from_MetaCyc

117. gtp 3 8 cyclase (r1621_c0), EC 4.1.99.22
   gtp + s adenosyl l methionine + nadh => nad + deoxyadenosine + l_methionine + h_plus + 8s 3 8 cyclo 7 8 dihydroguanosine 5 triphosphate  (cytoplasm)
   Genes: OCT59_008126 [GLOIN_2v1481521]

118. o phospho 4 hydroxy l threonine phospho lyase adding water (r0018_c0), EC 4.2.3.1
   4 phosphonooxy threonine + h2o <=> phosphate + 4 hydroxy l threonine  (cytoplasm)
   Genes: OCT59_022738 [GLOIN_2v1741624]

119. 4 hydroxythreonine kinase (r1584_c0), EC 2.7.1.-
   4 hydroxy l threonine + atp => 4 phosphonooxy threonine + adp  (cytoplasm)
   Genes: OCT59_025708 [GLOIN_2v1849706]
   Note: E. coli thrB; Gibbs_energy_from_MetaCyc